1-deoxy-D-xylulose 5-phosphate biosynthesis in Gemmata massiliana

Class: Metabolic intermediate biosynthesis. Proteins placed by automatic annotation (unreviewed entries).

Sub-pathway: 1-deoxy-D-xylulose 5-phosphate from D-glyceraldehyde 3-phosphate and pyruvate
Step 1 of 1: 1-deoxy-D-xylulose-5-phosphate synthase (EC 2.2.1.7). Genes: dxs (SOIL9_66120, A0A6P2CVH4)
  D-glyceraldehyde 3-phosphate + pyruvate + H(+) = 1-deoxy-D-xylulose 5-phosphate + CO2 [RHEA:12605]
